Ubiquinone biosynthesis in Apostasia shenzhenica

Class: Cofactor biosynthesis. Proteins placed by automatic annotation (unreviewed entries).

Member: 2-methoxy-6-polyprenyl-1,4-benzoquinol methylase (EC 2.1.1.201). Genes: COQ5 (AXF42_Ash001659, A0A2I0AAV1)
  a 2-methoxy-6-(all-trans-polyprenyl)benzene-1,4-diol + S-adenosyl-L-methionine = a 5-methoxy-2-methyl-3-(all-trans-polyprenyl)benzene-1,4-diol + S-adenosyl-L-homocysteine + H(+) [RHEA:28286]
Member: 3-demethylubiquinol 3-O-methyltransferase (EC 2.1.1.64); polyprenyldihydroxybenzoate methyltransferase (EC 2.1.1.114). Genes: COQ3 (AXF42_Ash015739, A0A2H9ZU72)
  a 3-demethylubiquinol + S-adenosyl-L-methionine = a ubiquinol + S-adenosyl-L-homocysteine + H(+) [RHEA:44380]
  a 3-demethylubiquinone + S-adenosyl-L-methionine = a ubiquinone + S-adenosyl-L-homocysteine [RHEA:81215]
  a 3,4-dihydroxy-5-(all-trans-polyprenyl)benzoate + S-adenosyl-L-methionine = a 4-hydroxy-3-methoxy-5-(all-trans-polyprenyl)benzoate + S-adenosyl-L-homocysteine + H(+) [RHEA:44452]
Member: 4-hydroxybenzoate polyprenyltransferase (EC 2.5.1.39). Genes: PPT1 (AXF42_Ash019937, A0A2H9ZYV4)
  an all-trans-polyprenyl diphosphate + 4-hydroxybenzoate = a 4-hydroxy-3-(all-trans-polyprenyl)benzoate + diphosphate [RHEA:44504]
Member: 4-hydroxy-3-methoxy-5-polyprenylbenzoate decarboxylase (EC 4.1.1.130). Genes: AXF42_Ash019934 (A0A2H9ZYU7)
  a 4-hydroxy-3-methoxy-5-(all-trans-polyprenyl)benzoate + H(+) = a 2-methoxy-6-(all-trans-polyprenyl)phenol + CO2 [RHEA:81179]
Member: 4-hydroxy-3-polyprenylbenzoate 5-hydroxylase (EC 1.14.15.45); 2-methoxy-6-polyprenylphenol 4-hydroxylase (EC 1.14.15.46). Genes: ZEP (AXF42_Ash003735, A0A2I0AHT5)
  a 4-hydroxy-3-(all-trans-polyprenyl)benzoate + 2 reduced [2Fe-2S]-[ferredoxin] + O2 + 2 H(+) = a 3,4-dihydroxy-5-(all-trans-polyprenyl)benzoate + 2 oxidized [2Fe-2S]-[ferredoxin] + H2O [RHEA:81195]
  a 2-methoxy-6-(all-trans-polyprenyl)phenol + 2 reduced [2Fe-2S]-[ferredoxin] + O2 + 2 H(+) = a 2-methoxy-6-(all-trans-polyprenyl)benzene-1,4-diol + 2 oxidized [2Fe-2S]-[ferredoxin] + H2O [RHEA:81183]
Other members. Genes: AXF42_Ash015034 (A0A2I0B2X8)
